Alanine biosynthesis III

Organism: Oryza officinalis
Source: Plant Reactome R-OOF-1119319; GO: alanine biosynthetic process (GO:0006523)

Inferred computationally, by protein orthology, from the curated rice pathway; names of forms and residue numbers follow that pathway's proteins.

Parent pathway: Amino acid biosynthesis

Steps (the source gives no order):

(1) Conversion of L-Cys to L-Ala
Equation: a protein L-cysteine + L-Cys -> L-Ala + a protein-S-sulfanylcysteine
Compartment: mitochondrial matrix
Catalyst: Homologues of Cysteine desulfurase, cysteine desulfurase activity (EC 2.8.1.7)
Where:
  L-Cys = L-cysteine zwitterion
  L-Ala = L-alanine zwitterion
  Homologues of Cysteine desulfurase = any of OfLcomp73869_c0_seq1, OfLcomp1127_c0_seq1, OfLcomp1127_c0_seq2

(2) protein L-cysteine+ free L-cysteine->protein-S-sulfanylcysteine+L-alanine plastidic
Equation: a protein L-cysteine + L-Cys -> a protein-S-sulfanylcysteine + L-Ala
Compartment: plastid stroma
Catalyst: OfLcomp2890_c0_seq1, cysteine desulfurase activity (EC 2.8.1.7)

Genes (4): OfLcomp1127_c0_seq1, OfLcomp1127_c0_seq2, OfLcomp2890_c0_seq1, OfLcomp73869_c0_seq1